Organism: Thiorhodococcus mannitoliphagus. Proteins placed by automatic annotation (unreviewed entries).

Member: D-glycero-beta-D-manno-heptose 1-phosphate adenylyltransferase (EC 2.7.7.70); D-glycero-beta-D-manno-heptose-7-phosphate kinase (EC 2.7.1.167). Genes: hldE (G3480_03520, A0A6P1DTM9)
  D-glycero-beta-D-manno-heptose 1-phosphate + ATP + H(+) = ADP-D-glycero-beta-D-manno-heptose + diphosphate [RHEA:27465]
  D-glycero-beta-D-manno-heptose 7-phosphate + ATP = D-glycero-beta-D-manno-heptose 1,7-bisphosphate + ADP + H(+) [RHEA:27473]
Member: lipid IVA 3-deoxy-D-manno-octulosonic acid transferase (EC 2.4.99.12). Genes: G3480_03525 (A0A6P1DQG3)
  lipid IVA (E. coli) + CMP-3-deoxy-beta-D-manno-octulosonate = alpha-Kdo-(2->6)-lipid IVA (E. coli) + CMP + H(+) [RHEA:28066]

Pathway: LPS core biosynthesis (bacterial outer membrane biogenesis) in Thiorhodococcus mannitoliphagus.
